Pyrimidine biosynthesis in Caloranaerobacter azorensis T3-1

Genome GCF_010669085.1 (Tissierellia); 8 of 10 orthologous groups present.

- PyrB, Asparta (COG0540; Hte carbamoyltransferase, catalytic subunit): G3A45_RS09655 (WP_163235360.1, 307 aa)
- AllB, Dihydroorotase (COG0044; EC 3.5.2.3): G3A45_RS09645 (WP_163235358.1, 385 aa)
  (S)-dihydroorotate + H2O = N-carbamoyl-L-aspartate + H(+)
- PyrD, Dihydroorotate dehydrogenase (COG0167; EC 1.3.5.2): G3A45_RS09630 (WP_163236260.1, 300 aa)
  (S)-dihydroorotate + a quinone = orotate + a quinol
- PyrE, Orotate phosphoribosyltransferase (COG0461; EC 2.4.2.10): G3A45_RS09625 (WP_163235355.1, 193 aa)
  orotidine 5'-phosphate + diphosphate = orotate + 5-phospho-alpha-D-ribose 1-diphosphate
- PyrF, Orotidine-5'-phosphate decarboxylase (COG0284; EC 4.1.1.23): G3A45_RS09640 (WP_163235357.1, 285 aa)
  orotidine 5'-phosphate + H(+) = UMP + CO2
- Adk, Adenylate kinase (COG0563; EC 2.7.4.3): G3A45_RS07370 (WP_163236230.1, 214 aa)
  AMP + ATP = 2 ADP
- PyrH, Uridylate kinase (COG0528; EC 2.7.4.22): G3A45_RS01865 (WP_163234322.1, 238 aa)
  UMP + ATP = UDP + ADP
- PyrG, CTP synthase (UTP-ammonia lyase) (COG0504; EC 6.3.4.2): G3A45_RS10625 (WP_163235497.1, 533 aa)
  UTP + L-glutamine + ATP + H2O = CTP + L-glutamate + ADP + phosphate + 2 H(+)
Not found in this genome: PyrC (COG0418), Ndk (COG0105)
